Organism: Mixta tenebrionis. Proteins placed by automatic annotation (unreviewed entries).

Sub-pathway: FAD from FMN
Step 1 of 1: FAD synthase (EC 2.7.7.2); riboflavin kinase (EC 2.7.1.26). Genes: ribF (FKM52_04650, A0A506VFI2)
  FMN + ATP + H(+) = FAD + diphosphate [RHEA:17237]
  riboflavin + ATP = FMN + ADP + H(+) [RHEA:14357]

Pathway: FAD biosynthesis (cofactor biosynthesis) in Mixta tenebrionis.
